Glycogen biosynthesis in Pedobacter antarcticus 4BY

Class: Glycan biosynthesis. Proteins placed by automatic annotation (unreviewed entries).

Member: starch synthase (EC 2.4.1.21). Genes: glgA (N180_05440, A0A081PIY9)
  [(1->4)-alpha-D-glucosyl](n) + ADP-alpha-D-glucose = [(1->4)-alpha-D-glucosyl](n+1) + ADP + H(+) [RHEA:18189]
